Carbohydrate-active enzymes of one genome, by CAZy family (locus or protein name [GenBank protein]).
Glycoside Hydrolases (GH) in 70 proteins; GlycosylTransferases (GT) in 41 proteins; Polysaccharide Lyases (PL) in 3 proteins; Carbohydrate Esterases (CE) in 7 proteins; Carbohydrate-Binding Modules (CBM) in 13 proteins

GH2
  IXO1088_009070 [QIE17935.1]
  IXO1088_021170 [QIE17268.1]
GH3
  IXO1088_001705 [QIE14450.1]
  IXO1088_009065 [QIE15477.1]
  IXO1088_011640 [QIE15854.1]
  IXO1088_011675 [QIE17967.1]
  IXO1088_022190 [QIE17406.1]
  IXO1088_009485 (NagZ) [QIE15541.1]
GH5
  IXO1088_024365 [QIE17705.1]
  IXO1088_024375 [QIE18143.1]
  IXO1088_024385 [QIE17706.1]
GH5+CBM2
  IXO1088_021600 [QIE17327.1]
GH5+CBM63
  IXO1088_021715 [QIE18109.1]
GH6
  IXO1088_021710 [QIE17343.1]
GH10
  IXO1088_001675 [QIE14446.1]
GH12
  IXO1088_005660 [QIE17875.1]
GH13
  IXO1088_005735 [QIE15027.1]
  IXO1088_000865 (TreS) [QIE14338.1]
  IXO1088_000545 (TreY) [QIE14297.1]
  IXO1088_000870 [QIE14339.1]
GH15
  IXO1088_018400 [QIE16853.1]
GH18
  IXO1088_009085 [QIE15478.1]
GH19
  IXO1088_007760 [QIE15309.1]
  IXO1088_007725 [QIE15304.1]
  IXO1088_016950 [QIE16622.1]
GH23
  IXO1088_014390 [QIE16248.1]
  IXO1088_004080 [QIE17860.1]
GH23+CBM50
  IXO1088_005440 [QIE14987.1]
  IXO1088_017495 [QIE16711.1]
GH28
  IXO1088_014010 [QIE16192.1]
GH29
  IXO1088_009335 [QIE15517.1]
  IXO1088_009090 [QIE15479.1]
GH30
  IXO1088_019840 [QIE17075.1]
GH31
  IXO1088_015315 [QIE16381.1]
GH33
  IXO1088_008960 [QIE15463.1]
GH35
  IXO1088_016475 (fragment) [QIE16553.1]
  IXO1088_008990 [QIE15466.1]
  IXO1088_016485 (fragment) [QIE16554.1]
  IXO1088_016480 (fragment) [QIE18039.1]
GH37
  IXO1088_021660 (TreA) [QIE17335.1]
GH43
  IXO1088_001645 [QIE14443.1]
  IXO1088_016435 [QIE16546.1]
  IXO1088_024570 [QIE17730.1]
GH43+CBM91
  IXO1088_001710 [QIE14451.1]
GH51
  IXO1088_006940 [QIE15203.1]
GH67
  IXO1088_001725 [QIE14454.1]
GH73
  IXO1088_013425 (FlgJ) [QIE16109.1]
GH77
  IXO1088_000540 (MalQ) [QIE17810.1]
GH84
  IXO1088_000960 [QIE14347.1]
GH92
  IXO1088_009000 [QIE15467.1]
GH94
  IXO1088_024090 [QIE18140.1]
GH98+CBM35
  IXO1088_020475 [QIE17166.1]
GH103
  IXO1088_021335 (MltB) [QIE17290.1]
  IXO1088_024340 [QIE17702.1]
GH104
  IXO1088_015435 (fragment) [QIE16400.1]
GH115
  IXO1088_024085 [QIE17674.1]
GH121
  IXO1088_016440 [QIE16547.1]
GH125
  IXO1088_009005 [QIE15468.1]
GH144
  IXO1088_012885 [QIE16028.1]
GH146
  IXO1088_016400 [QIE16543.1]
GH186
  IXO1088_001095 [QIE14366.1]
GHnc
  IXO1088_000460 [QIE14284.1]
  IXO1088_004415 (MltG) [QIE14853.1]
  IXO1088_021330 [QIE17289.1]
GT1
  IXO1088_010270 (fragment) [QIE15669.1]
GT2
  IXO1088_003285 [QIE14666.1]
  IXO1088_004290 [QIE14834.1]
  IXO1088_003880 [QIE14764.1]
  IXO1088_023330 [QIE17569.1]
  IXO1088_021125 (PgaC) [QIE17260.1]
  IXO1088_022475 [QIE17452.1]
  IXO1088_009225 [QIE15503.1]
  IXO1088_021550 (MdoH) [QIE17322.1]
  IXO1088_023105 [QIE17535.1]
  IXO1088_015760 [QIE16451.1]
GT2+GT2
  IXO1088_013530 [QIE16127.1]
GT2+GTnc
  IXO1088_008835 [QIE15445.1]
GT4
  IXO1088_005290 [QIE14970.1]
  IXO1088_004650 [QIE14888.1]
  IXO1088_003870 (fragment) [QIE17858.1]
  IXO1088_015725 [QIE16444.1]
  IXO1088_016725 [QIE16587.1]
  IXO1088_015730 [QIE16445.1]
GT5
  IXO1088_000525 (GlgA) [QIE14294.1]
GT9
  IXO1088_005535 [QIE15001.1]
GT19
  IXO1088_010020 [QIE15626.1]
GT20
  IXO1088_018405 (OtsA) [QIE16854.1]
GT25
  IXO1088_022010 [QIE17379.1]
GT26
  IXO1088_016700 [QIE18042.1]
GT28
  IXO1088_020680 (MurG) [QIE17195.1]
GT30
  IXO1088_004665 [QIE14891.1]
GT32
  IXO1088_011020 [QIE17957.1]
GT41
  IXO1088_019790 [QIE17066.1]
GT51
  IXO1088_006080 [QIE15078.1]
  IXO1088_009220 (MtgA) [QIE15502.1]
  IXO1088_008840 (MrcB) [QIE15446.1]
GT70
  IXO1088_016710 [QIE16584.1]
GT94
  IXO1088_016720 [QIE16586.1]
GT119
  IXO1088_020685 (FtsW) [QIE17196.1]
  IXO1088_021355 (RodA) [QIE17291.1]
GT121
  IXO1088_022480 [QIE17453.1]
  IXO1088_004655 [QIE14889.1]
GTnc
  IXO1088_004255 [QIE14829.1]
  IXO1088_020925 [QIE17238.1]
PL1
  IXO1088_004085 [QIE14798.1]
PL4
  IXO1088_005670 [QIE15019.1]
PL9
  IXO1088_012215 (fragment) [QIE15930.1]
CE4
  IXO1088_002020 (PuuE) [QIE14498.1]
CE4+GH153
  IXO1088_021120 (PgaB) [QIE17259.1]
CE8
  IXO1088_014000 [QIE16191.1]
CE9
  IXO1088_021135 (NagA) [QIE17262.1]
CE11
  IXO1088_020650 [QIE17189.1]
CE12
  IXO1088_024465 (fragment) [QIE17713.1]
CE20
  IXO1088_001720 [QIE14453.1]
CBM48+GH13
  IXO1088_000535 (TreZ) [QIE14296.1]
  IXO1088_000530 [QIE14295.1]
  IXO1088_000860 (GlgB) [QIE14337.1]
  IXO1088_000555 (GlgX) [QIE14299.1]
  IXO1088_018190 (GlgX) [QIE16822.1]
CBM50
  IXO1088_015550 [QIE16416.1]
  IXO1088_022505 [QIE17458.1]

Name of this entry: Xanthomonas oryzae pv. oryzae IXO1088.